7,8-dihydroneopterin triphosphate biosynthesis in Microbacterium caowuchunii

Class: Cofactor biosynthesis. Proteins placed by automatic annotation (unreviewed entries).

Sub-pathway: 7,8-dihydroneopterin triphosphate from GTP
Step 1 of 1: GTP cyclohydrolase I (EC 3.5.4.16). Genes: folE (F6B40_14290, A0A5N0T617), F6B40_10365 (A0A5N0TAN2)
  GTP + H2O = 7,8-dihydroneopterin 3'-triphosphate + formate + H(+) [RHEA:17473]
